Taurine and hypotaurine metabolism - Dechloromonas aromatica
KEGG pathway dar00430
Organism: Dechloromonas aromatica (Prokaryotes > Bacteria > Betaproteobacteria > Dechloromonas)
The steps and any description are KEGG's general ones. This genome's genes are matched to them by orthology.
Class: Metabolism > Metabolism of other amino acids

## Phosphate acetyltransferase-acetate kinase pathway, acetyl-CoA => acetate (module M00579, complete in this genome)
(1) Acetyl-CoA <=> Acetyl phosphate. Acetyl-CoA + Orthophosphate <=> CoA + Acetyl phosphate (R00230, EC 2.3.1.8). Catalysed by phosphate acetyltransferase: Daro_0975, Daro_2098.
(2) Acetyl phosphate <=> Acetate. ATP + Acetate <=> ADP + Acetyl phosphate (R00315, EC 2.7.2.1). Catalysed by acetate kinase: Daro_0974, Daro_2099, Daro_2921.

## Further reactions
  L-Alanine <=> Pyruvate. L-Alanine + NAD+ + H2O <=> Pyruvate + Ammonia + NADH + H+ (R00396, EC 1.4.1.1). Catalysed by alanine dehydrogenase: Daro_2145.

## Modules complete in this genome
  Phosphate acetyltransferase-acetate kinase pathway, acetyl-CoA => acetate (M00579)
